Cyanoamino acid metabolism - Prunus mume (Japanese apricot)
KEGG pathway pmum00460
Organism: Prunus mume (Japanese apricot) (Eukaryotes > Plants > Eudicots > Rose family)
The steps and any description are KEGG's general ones. This genome's genes are matched to them by orthology.
Class: Metabolism > Metabolism of other amino acids

[Reactions]
* Formamide => Ammonia. Formamide + H2O <=> Formate + Ammonia (R00524, EC 3.5.1.49). Catalysed by formamidase: 103336793.
* Hydrogen cyanide + L-Cysteine => 3-Cyano-L-alanine. L-Cysteine + Hydrogen cyanide <=> Hydrogen sulfide + 3-Cyano-L-alanine (R03524, EC 4.4.1.9). Catalysed by L-3-cyanoalanine synthase/ cysteine synthase: CYSC1 (103342779).
* 3-Cyano-L-alanine => L-Aspartate. 3-Cyano-L-alanine + 2 H2O <=> L-Aspartate + Ammonia (R00486, EC 3.5.5.4). Catalysed by beta-cyano-L-alanine hydratase/nitrilase: NIT4 (103329255), 103341728.
* L-Asparagine => L-Aspartate. L-Asparagine + H2O <=> L-Aspartate + Ammonia (R00485, EC 3.5.1.1). Catalysed by L-asparaginase / beta-aspartyl-peptidase: ASPGB1 (103320375), 103338587, ASPGA1 (103338632).
* 3-Cyano-L-alanine => L-Asparagine. L-Asparagine <=> 3-Cyano-L-alanine + H2O (R01267, EC 3.5.5.4, 4.2.1.65). Catalysed by beta-cyano-L-alanine hydratase/nitrilase: NIT4, 103341728.
* 3-Cyano-L-alanine => gamma-Glutamyl-beta-cyanoalanine. 3-Cyano-L-alanine + L-Glutamate <=> gamma-Glutamyl-beta-cyanoalanine + H2O (R03970, EC 2.3.2.2). Catalysed by gamma-glutamyltranspeptidase / glutathione hydrolase / leukotriene-C4 hydrolase: GGT1 (103333422), GGT4 (103340790).
* 3-Aminopropiononitrile => gamma-Glutamyl-beta-aminopropiononitrile. 3-Aminopropiononitrile + L-Glutamate <=> gamma-Glutamyl-beta-aminopropiononitrile + H2O (R03971, EC 2.3.2.2). Catalysed by gamma-glutamyltranspeptidase / glutathione hydrolase / leukotriene-C4 hydrolase: GGT1, GGT4.
* Dhurrin => (S)-4-Hydroxymandelonitrile. Dhurrin + H2O <=> (S)-4-Hydroxymandelonitrile + beta-D-Glucose (R10035, EC 3.2.1.21). Catalysed by beta-glucosidase: BGLU42 (103318838), LOC103318977 (103318977), LOC103321488 (103321488), BGLU41 (103326358), LOC103329594 (103329594), LOC103330636 (103330636), LOC103334829 (103334829), 103338042, 103339620, 103341887, 103343790; beta-glucosidase: 103320529, 103330075, 103330083, 103330102, 103331025, 103339007, 103343216, 103343340, 103343343; beta-glucosidase: BGLU47 (103324508), 103324510, 103326243, 103326244, 103326339, 103338721.
* Glycine <=> L-Serine. 5,10-Methylenetetrahydrofolate + Glycine + H2O <=> Tetrahydrofolate + L-Serine (R00945, EC 2.1.2.1). Catalysed by glycine hydroxymethyltransferase: 103319426, SHM4 (103322660), 103328802, 103332951, SHM7 (103332952), SHM1 (103335369), 103336461, 103343996, 103344066.
* (E)-Phenylacetaldoxime <=> (Z)-Phenylacetaldehyde oxime (R10041, EC 1.14.14.44). Catalysed by phenylacetaldehyde oxime monooxygenase: 103337951.
* (Z)-Phenylacetaldehyde oxime => Phenylacetonitrile. (Z)-Phenylacetaldehyde oxime <=> Phenylacetonitrile + H2O (R07638, EC 1.14.14.44). Catalysed by phenylacetaldehyde oxime monooxygenase: 103337951.
* Phenylacetonitrile => Mandelonitrile. Phenylacetonitrile + [Reduced NADPH---hemoprotein reductase] + Oxygen <=> Mandelonitrile + [Oxidized NADPH---hemoprotein reductase] + H2O (R11733, EC 1.14.14.44). Catalysed by phenylacetaldehyde oxime monooxygenase: 103337951.
* Mandelonitrile => Hydrogen cyanide. Mandelonitrile <=> Hydrogen cyanide + Benzaldehyde (R01767, EC 4.1.2.10). Catalysed by (R)-mandelonitrile lyase: 103323319, 103323417, 103323418, 103323458, 103323460, 103323461, 103323462, 103323463, 103323464, 103323465, 103323466, 103328816, 103344346, 103344354.
* Mandelonitrile => Prunasin. Mandelonitrile + UDP-glucose <=> Prunasin + UDP (R10638, EC 2.4.1.354). Catalysed by (R)-mandelonitrile beta-glucosyltransferase: 103319663.
* Prunasin => Mandelonitrile. Prunasin + H2O <=> Mandelonitrile + D-Glucose (R02558, EC 3.2.1.118, 3.2.1.21). Catalysed by beta-glucosidase: BGLU42, LOC103318977, LOC103321488, BGLU41, LOC103329594, LOC103330636, LOC103334829, 103338042, 103339620, 103341887, 103343790; beta-glucosidase: 103320529, 103330075, 103330083, 103330102, 103331025, 103339007, 103343216, 103343340, 103343343; beta-glucosidase: BGLU47, 103324510, 103326243, 103326244, 103326339, 103338721; prunasin beta-glucosidase: 103326467, 103341808, 103343774.
* Amygdalin => Prunasin. Prunasin + D-Glucose <=> Amygdalin + H2O (R02985, EC 3.2.1.117, 3.2.1.21). Catalysed by beta-glucosidase: BGLU42, LOC103318977, LOC103321488, BGLU41, LOC103329594, LOC103330636, LOC103334829, 103338042, 103339620, 103341887, 103343790; beta-glucosidase: 103320529, 103330075, 103330083, 103330102, 103331025, 103339007, 103343216, 103343340, 103343343; beta-glucosidase: BGLU47, 103324510, 103326243, 103326244, 103326339, 103338721; amygdalin beta-glucosidase: 103341887, 103341770.
* Lotaustralin => (2R)-2-Hydroxy-2-methylbutanenitrile. Lotaustralin + H2O <=> (2R)-2-Hydroxy-2-methylbutanenitrile + beta-D-Glucose (R10039, EC 3.2.1.21). Catalysed by beta-glucosidase: BGLU42, LOC103318977, LOC103321488, BGLU41, LOC103329594, LOC103330636, LOC103334829, 103338042, 103339620, 103341887, 103343790; beta-glucosidase: 103320529, 103330075, 103330083, 103330102, 103331025, 103339007, 103343216, 103343340, 103343343; beta-glucosidase: BGLU47, 103324510, 103326243, 103326244, 103326339, 103338721.
* Linamarin => Acetone cyanohydrin. Linamarin + H2O <=> Acetone cyanohydrin + beta-D-Glucose (R10040, EC 3.2.1.21). Catalysed by beta-glucosidase: BGLU42, LOC103318977, LOC103321488, BGLU41, LOC103329594, LOC103330636, LOC103334829, 103338042, 103339620, 103341887, 103343790; beta-glucosidase: 103320529, 103330075, 103330083, 103330102, 103331025, 103339007, 103343216, 103343340, 103343343; beta-glucosidase: BGLU47, 103324510, 103326243, 103326244, 103326339, 103338721.
